Butanoate metabolism in Marinomonas sp. (strain MWYL1)
Subsystem of Path2Models BMID000000141885, a genome-scale metabolic model of Marinomonas sp. (strain MWYL1). It holds 29 reactions and 51 genes.
The model assigns no subsystems; reactions are grouped by the KEGG pathway of their KEGG reaction, so a group may be only a fragment of its pathway. Arrows are two-way because the pipeline did not curate directions.

- H(+) + trans-glutaconyl-CoA <=> CO(2) + crotonoyl-CoA(4-) in the intracellular. Glutaconyl-1-CoA carboxy-lyase (EC 1.3.8.6, 4.1.1.70), encoded by MetaCyc_GHKD_3699_MONOMER. KEGG R03028.
- H2O + crotonoyl-CoA(4-) <=> (S)-3-hydroxybutanoyl-CoA(4-) in the intracellular. (S)-3-Hydroxybutanoyl-CoA hydro-lyase (EC 4.2.1.-, 4.2.1.116, 4.2.1.17, 4.2.1.55), encoded by Mmwyl1_1578 or Mmwyl1_3101 or MetaCyc_GHKD_1590_MONOMER or MetaCyc_GHKD_3082_MONOMER or MetaCyc_GHKD_3152_MONOMER or MetaCyc_GHKD_3162_MONOMER. KEGG R03026.
- H(+) + NADH(2-) + acetoacetyl-CoA(4-) <=> (S)-3-hydroxybutanoyl-CoA(4-) + NAD(+) in the intracellular. (S)-3-Hydroxybutanoyl-CoA:NAD+ oxidoreductase (EC 1.1.1.157, 1.1.1.211, 1.1.1.35), encoded by Mmwyl1_1578 or Mmwyl1_3099. KEGG R01975.
- (R)-3-hydroxybutanoyl-CoA(4-) <=> (S)-3-hydroxybutanoyl-CoA(4-) in the intracellular. (S)-3-Hydroxybutanoyl-CoA 3-epimerase (EC 5.1.2.3), encoded by Mmwyl1_1578. KEGG R03276.
- H(+) + acetoacetyl-CoA(4-) + NADPH <=> (S)-3-hydroxybutanoyl-CoA(4-) + NADP(+) in the intracellular. (S)-3-Hydroxybutanoyl-CoA:NADP+ oxidoreductase (EC 1.1.1.157, 1.1.1.35), encoded by Mmwyl1_3099 or Mmwyl1_1578. KEGG R01976.
- 2 H(+) + succinate(2-) + NADPH <=> 4-oxobutanoate + H2O + NADP(+) in the intracellular. Succinate-semialdehyde:NADP+ oxidoreductase (EC 1.2.1.16, 1.2.1.79), encoded by Mmwyl1_0048 or Mmwyl1_0496 or Mmwyl1_0517 or Mmwyl1_1971 or Mmwyl1_2457 or Mmwyl1_3067 or Mmwyl1_3193 or Mmwyl1_4421 or MetaCyc_GHKD_48_MONOMER or MetaCyc_GHKD_173_MONOMER or MetaCyc_GHKD_496_MONOMER or MetaCyc_GHKD_517_MONOMER or MetaCyc_GHKD_2518_MONOMER or MetaCyc_GHKD_3129_MONOMER or MetaCyc_GHKD_3255_MONOMER or MetaCyc_GHKD_4532_MONOMER. KEGG R00714.
- H(+) + butanal + NADPH <=> butan-1-ol + NADP(+) in the intracellular. R03545 (EC 1.1.1.-), no gene assigned. KEGG R03545.
- H(+) + NADH(2-) + butanal <=> butan-1-ol + NAD(+) in the intracellular. R03544 (EC 1.1.1.-), no gene assigned. KEGG R03544.
- 2 H(+) + NADH(2-) + succinate(2-) <=> 4-oxobutanoate + H2O + NAD(+) in the intracellular. Succinate-semialdehyde:NAD+ oxidoreductase (EC 1.2.1.16, 1.2.1.24), encoded by Mmwyl1_0048 or Mmwyl1_0496 or Mmwyl1_0517 or Mmwyl1_1971 or Mmwyl1_2457 or Mmwyl1_3067 or Mmwyl1_3193 or Mmwyl1_4421. KEGG R00713.
- H(+) + NADH(2-) + butanoyl-CoA <=> butanal + CoA + NAD(+) in the intracellular. butanal:NAD+ oxidoreductase (CoA-acylating) (EC 1.2.1.10, 1.2.1.57), encoded by Mmwyl1_3802. KEGG R01172.
- H(+) + butanoyl-CoA + NADPH <=> butanal + CoA + NADP(+) in the intracellular. butanal:NADP+ oxidoreductase (CoA-acylating) (EC 1.2.1.10, 1.2.1.57), no gene assigned. KEGG R01173.
- (R)-malate(2-) + NAD(+) <=> NADH(2-) + CO(2) + pyruvate in the intracellular. (R)-Malate:NAD+ oxidoreductase (decarboxylating) (EC 1.1.1.83), encoded by Mmwyl1_3080. KEGG R00215.
- H(+) + 2 pyruvate <=> CO(2) + 2-acetyllactate in the intracellular. pyruvate:pyruvate acetaldehydetransferase (decarboxylating) (EC 2.2.1.6, 4.1.3.18), encoded by Mmwyl1_1319 or Mmwyl1_1320 or MetaCyc_GHKD_1329_MONOMER or MetaCyc_GHKD_1330_MONOMER. KEGG R00006, R00226.
- H(+) + CO(2) + reduced ferredoxin + acetyl-CoA(4-) <=> CoA + oxidized ferredoxin + pyruvate in the intracellular. pyruvate:ferredoxin 2-oxidoreductase (CoA-acetylating) (EC 1.2.7.-, 1.2.7.1), encoded by Mmwyl1_0058 or Mmwyl1_2306 or Mmwyl1_2307 or Mmwyl1_2798. KEGG R01196.
- 4-oxobutanoate + L-alanine zwitterion <=> 4-aminobutanoate + pyruvate in the intracellular. 4-aminobutyrate transaminase (pyruvate dependent) (EC 2.6.1.-, 2.6.1.96), encoded by Mmwyl1_0047. KEGG R10178.
- 4-oxobutanoate + L-glutamate <=> 4-aminobutanoate + 2-oxoglutarate in the intracellular. 4-aminobutanoate:2-oxoglutarate aminotransferase (EC 2.6.1.19), encoded by Mmwyl1_0047 or MetaCyc_GHKD_47_MONOMER. KEGG R01648.
- CoA + pyruvate <=> acetyl-CoA(4-) + formate in the intracellular. Acetyl-CoA:formate C-acetyltransferase (EC 1.97.1.4, 2.3.1.54), encoded by Mmwyl1_0058 or Mmwyl1_2306 or Mmwyl1_2307 or Mmwyl1_2798. KEGG R00212.
- CoA + acetoacetyl-CoA(4-) <=> 2 acetyl-CoA(4-) in the intracellular. Acetyl-CoA:acetyl-CoA C-acetyltransferase (EC 2.3.1.16, 2.3.1.9), encoded by Mmwyl1_3053 or Mmwyl1_3097. KEGG R00238.
- acetoacetate + acetyl-CoA(4-) <=> (3S)-3-hydroxy-3-methylglutaryl-CoA(5-) in the intracellular. (S)-3-hydroxy-3-methylglutaryl-CoA acetoacetate-lyase (acetyl-CoA-forming) (EC 4.1.3.4), encoded by Mmwyl1_1472. KEGG R01360.
- H(+) + 2-hydroxyglutarate(2-) + acetyl-CoA(4-) <=> acetate + 2-Hydroxyglutaryl-CoA in the intracellular. (E)-Glutaconate CoA-transferase (EC 2.8.3.12), encoded by Mmwyl1_3046 or Mmwyl1_3047. KEGG R04000.
- acetyl-CoA(4-) + butyrate <=> butanoyl-CoA + acetate in the intracellular. Butanoyl-CoA:acetate CoA-transferase (EC 2.8.3.8), encoded by MetaCyc_GHKD_3117_MONOMER. KEGG R01179.
- H(+) + NADH(2-) + crotonoyl-CoA(4-) <=> butanoyl-CoA + NAD(+) in the intracellular. Butanoyl-CoA:(acceptor) 2,3-oxidoreductase (EC 1.3.1.44, 1.3.8.1, 1.3.99.2), no gene assigned. KEGG R01171.
- H(+) + NADH(2-) + (R)-acetoin <=> (R,R)-butane-2,3-diol + NAD(+) in the intracellular. (R,R)-Butane-2,3-diol:NAD+ oxidoreductase (EC 1.1.1.4), encoded by Mmwyl1_2069. KEGG R02946.
- H(+) + NADH(2-) + butane-2,3-dione <=> (R)-acetoin + NAD(+) in the intracellular. (R)-Acetoin:NAD+ oxidoreductase (EC 1.1.1.303, 1.1.1.4, 1.1.1.5), encoded by Mmwyl1_2069. KEGG R02855.
- H2O + crotonoyl-CoA(4-) <=> (R)-3-hydroxybutanoyl-CoA(4-) in the intracellular. (3R)-3-Hydroxybutanoyl-CoA hydro-lyase (EC 1.1.1.36, 4.2.1.55), encoded by MetaCyc_GHKD_3163_MONOMER. KEGG R03027.
- acetoacetate + succinyl-CoA(5-) <=> acetoacetyl-CoA(4-) + succinate(2-) in the intracellular. succinyl-CoA:acetoacetate CoA-transferase (EC 2.8.3.5), encoded by Mmwyl1_3054 or Mmwyl1_3055. KEGG R00410.
- diphosphate(3-) + acetoacetyl-CoA(4-) + AMP <=> CoA + acetoacetate + ATP in the intracellular. Acetoacetate:CoA ligase (AMP-forming) (EC 6.2.1.16), encoded by Mmwyl1_4181. KEGG R01357.
- succinate(2-) + Ubiquinone <=> Ubiquinol + fumarate(2-) in the intracellular. Succinate:ubiquinone oxidoreductase (EC 1.3.5.1), encoded by Mmwyl1_2801 or Mmwyl1_2802 or Mmwyl1_2803 or Mmwyl1_2804. KEGG R02164.
- fumarate(2-) <=> maleate(2-) in the intracellular. Maleate cis-trans-isomerase (EC 5.2.1.1), no gene assigned. KEGG R01087.

Genes: Mmwyl1_1578, Mmwyl1_3099, Mmwyl1_3101, MetaCyc_GHKD_1590_MONOMER, MetaCyc_GHKD_3082_MONOMER, MetaCyc_GHKD_3152_MONOMER, MetaCyc_GHKD_3162_MONOMER, Mmwyl1_3053, Mmwyl1_3097, Mmwyl1_1472, Mmwyl1_3054, Mmwyl1_3055, Mmwyl1_0048, Mmwyl1_0496, Mmwyl1_0517, Mmwyl1_1971, Mmwyl1_2457, Mmwyl1_3067, Mmwyl1_3193, Mmwyl1_4421, MetaCyc_GHKD_48_MONOMER, MetaCyc_GHKD_173_MONOMER, MetaCyc_GHKD_496_MONOMER, MetaCyc_GHKD_517_MONOMER, MetaCyc_GHKD_2518_MONOMER, MetaCyc_GHKD_3129_MONOMER, MetaCyc_GHKD_3255_MONOMER, MetaCyc_GHKD_4532_MONOMER, Mmwyl1_0047, MetaCyc_GHKD_47_MONOMER, Mmwyl1_1319, Mmwyl1_1320, MetaCyc_GHKD_1329_MONOMER, MetaCyc_GHKD_1330_MONOMER, Mmwyl1_4181, Mmwyl1_3802, Mmwyl1_3080, Mmwyl1_2069, Mmwyl1_3046, Mmwyl1_3047, Mmwyl1_0058, Mmwyl1_2306, Mmwyl1_2307, Mmwyl1_2798, Mmwyl1_2801, Mmwyl1_2802, Mmwyl1_2803, Mmwyl1_2804, MetaCyc_GHKD_3163_MONOMER, MetaCyc_GHKD_3117_MONOMER, MetaCyc_GHKD_3699_MONOMER